# LOC103839375 targets (part 2 of 2)

Organism: Brassica rapa
Source: PlantRegMap

Genes with the motif in their promoter, continued:
LOC103860013, LOC103861234, LOC103835958, LOC103855699, LOC103835140, LOC103856311, LOC103840275, LOC103838985, LOC103862044, LOC103855997, LOC103837871, LOC103870060, LOC103834194, LOC103833603, LOC103865115, LOC103868317, LOC103869059, LOC103839943, LOC103838297, LOC103868275, LOC103864466, LOC103835139, TRNAD-GUC, LOC103837177, LOC103872291,
LOC103869793, LOC103868819, LOC103842093, LOC103869530, LOC103838285, LOC103865542, LOC103836348, LOC103844932, LOC103832547, LOC103850582, LOC103846856, LOC103870159, LOC103841928, LOC103844120, LOC103831393, LOC103827639, LOC103857447, LOC103861819, LOC103862936, LOC103837695, LOC103833231, LOC103865182, LOC103847737, LOC103862035, LOC103865692,
LOC103845416, LOC103870176, LOC103853316, LOC103831796, LOC103854002, LOC103854280, LOC103859315, LOC103848324, LOC103873277, LOC103866216, LOC103863666, LOC103849532, LOC103849879, LOC103843754, LOC103838863, LOC103835101, LOC103848236, LOC103857952, LOC103853376, LOC103839186, LOC103848074, LOC103842981, LOC103863228, LOC103833186, LOC103869337,
LOC103838893, LOC103827587, LOC103871074, LOC103851886, TRNAY-GUA, LOC103845272, LOC103837347, LOC103864756, LOC103835724, LOC103827593, LOC103872462, LOC103868732, LOC103858461, LOC103840511, LOC103844210, LOC103860271, LOC103861572, LOC103839860, LOC103857730, LOC103866853, LOC103836968, LOC103841722, LOC103860435, LOC103831716, LOC103838496,
LOC103846878, LOC103873359, LOC103856502, LOC103865320, LOC103859265, LOC103843722, LOC103833512, LOC103861631, LOC103862120, LOC103866377, LOC103868138, LOC103873403, LOC103838634, LOC103873639, LOC103850171, LOC103862822, LOC103851340, LOC103862979, LOC103862372, LOC103852152, LOC103862627, LOC103829437, LOC103834820, LOC103861735, LOC103840871,
LOC103862423, LOC103872867, LOC103847142, LOC103840205, LOC103844017, LOC103853792, LOC103856847, LOC103842587, LOC103851094, LOC103845603, LOC103863279, LOC103855995, LOC103830420, LOC103832209, LOC103870566, LOC103847519, LOC103845511, LOC103832532, LOC103845278, LOC103860301, LOC103830398, LOC103855006, LOC103843989, LOC103861523, LOC103832491,
LOC103831596, LOC103873406, LOC103863005, LOC103868037, LOC103873169, LOC103866577, LOC103867862, LOC103850852, LOC103829267, LOC103845542, LOC103837069, LOC103868489, LOC103846906, LOC103828475, LOC103828696, LOC103868656, LOC103859690, LOC103837717, LOC103843059, LOC103864513, LOC103859797, LOC103873580, LOC103859185, LOC103874499, LOC103843509,
LOC103838299, LOC103874681, LOC103828628, LOC103868911, LOC103829945, LOC103873566, LOC103844499, LOC103850867, LOC103841827, LOC103831242, LOC103848460, LOC103849168, LOC103863108, LOC103828565, LOC103841840, LOC103829067, LOC103841557, LOC103850097, LOC103863176, LOC103839509, LOC103871649, LOC103840776, LOC103870970, LOC103849749, LOC103852336,
LOC103862546, LOC103835292, LOC103840759, LOC103859214, LOC103845558, LOC103872601, LOC103846717, LOC103863361, LOC103852972, LOC103829277, LOC103852827, LOC103843910, LOC103850859, LOC103860117, LOC103861303, LOC103850461, LOC103844112, LOC103842521, LOC103829767, LOC103851796, LOC103832910, LOC103841844, LOC103869463, LOC103858257, LOC103845415,
LOC103865500, LOC103871568, LOC103832706, LOC103842673, LOC103837678, LOC103866237, LOC103854369, LOC103859441, LOC103863663, LOC103873899, LOC103843933, LOC103828395, LOC103856091, LOC103869919, LOC103832217, LOC103870738, LOC103867987, LOC103861898, LOC103851121, LOC103855689, LOC103831247, LOC103854054, LOC103865378, LOC103872775, LOC103842484,
LOC103849334, LOC103864242, LOC103859694, LOC103845815, LOC103856534, LOC103832039, LOC103874282, LOC103861911, LOC103852130, LOC103860777, LOC103866199, LOC103857679, LOC103855365, LOC103873242, LOC103844366, LOC103863928, LOC103838898, LOC103871027, LOC103831498, LOC103866078, LOC103859844, LOC103847470, LOC103852674, LOC103854281, LOC103837918,
LOC103873749, LOC103872788, LOC103827647, LOC103872082, LOC103864727, LOC103837870, LOC103842408, LOC103862295, LOC103869964, LOC103836030, LOC103840374, LOC103864064, LOC103856353, LOC103842345, LOC103852896, LOC103866276, LOC103850443, LOC103863577, LOC103848163, LOC103873257, LOC103874286, LOC103836195, LOC103839073, LOC103850543, LOC103828139,
LOC103859258, LOC103861694, LOC103871531, LOC103843184, LOC103852909, LOC103847469, LOC103830422, LOC103828178, LOC103834532, LOC103839536, LOC103847424, LOC103869685, LOC103855282, LOC103861418, LOC103845056, LOC103834841, LOC103829661, LOC103842749, LOC103846015, LOC103838384, LOC103838664, LOC103839513, LOC103833703, LOC103860589, LOC103858534,
LOC103842754, LOC103841842, LOC103859008, LOC103853124, LOC103832253, LOC103847893, LOC103874318, LOC103838585, LOC103871653, LOC103853905, LOC103871696, LOC103874250, LOC103859558, LOC103846617, TRNAS-UGA, LOC103837911, LOC103873551, LOC103873652, LOC103873937, LOC103852404, LOC103834823, LOC103865915, LOC103834014, LOC103859900, LOC103842128,
LOC103861135, LOC103830979, LOC103839415, LOC103873301, LOC103848607, LOC103860787, LOC103838272, LOC103834822, LOC103851008, LOC103851119, LOC103834373, LOC103847152, LOC103835524, LOC103828729, LOC103845582, LOC103873104, LOC103843835, LOC103853763, LOC103843580, LOC103828122, LOC103836328, LOC103860725, LOC103844997, LOC103868469, LOC103862963,
LOC103856581, LOC103871735, LOC103847740, LOC103850960, LOC103835389, LOC103841002, LOC103853113, LOC103872065, LOC103867665, LOC103862746, LOC103873655, LOC103865249, LOC103866241, LOC103847325, LOC103868129, LOC103830759, LOC103838528, LOC103862237, LOC103847090, LOC103840728, LOC103860809, TRNAI-UAU, LOC103850593, LOC103840208, LOC103870658,
LOC103831656, LOC103868402, LOC103874688, LOC103868524, LOC103864637, LOC103850737, LOC103863540, LOC103833464, LOC103865665, LOC103831150, LOC103829965, LOC103833404, LOC103868946, LOC103838714, LOC103834041, LOC103858771, LOC103864913, LOC103852251, LOC103832542, LOC103840383, LOC103836943, LOC103832556, LOC103828306, LOC103829734, LOC103861128,
LOC103868527, LOC103857201, LOC103854647, LOC103837001, LOC103869532, LOC103827927, LOC103846602, LOC103832568, LOC103833605, LOC103838149, LOC103835197, LOC103834995, LOC103829516, LOC103868195, LOC103856747, LOC103865004, LOC103836905, LOC103841294, LOC103865933, LOC103834269, LOC103854112, LOC103868966, LOC103850126, LOC103834996, LOC103853875,
LOC103856411, LOC103828102, LOC103858917, LOC103853839, LOC103852614, LOC103871430, LOC103867765, LOC103839804, LOC103864860, LOC103871979, TRNAG-GCC, LOC103859624, LOC103848620, LOC103837645, LOC103871552, LOC103853251, LOC103829908, LOC103847420, LOC103860930, LOC103874284, LOC103833029, LOC103832721, LOC103874658, LOC103852999, LOC103833348,
LOC103855866, LOC103832143, LOC103831367, LOC103867553, LOC103854744, LOC103839154, LOC103872674, LOC103836399, LOC103873624, LOC103871169, LOC103857944, LOC103871507, LOC103853360, LOC103864843, LOC103859108, LOC103849644, LOC103864179, LOC103850579, LOC103838836, LOC103832657, LOC103836604, LOC103839352, LOC103854931, LOC103836262, LOC103871906,
LOC103836140, LOC103833585, LOC103858101, LOC103838286, LOC103863288, LOC103873750, LOC103853547, LOC103866837, LOC103854929, LOC103842882, LOC103833327, LOC103874429, LOC103873874, LOC103832427, LOC103828432, LOC103852421, LOC103848615, LOC103869994, LOC103845594, LOC103863100, LOC103832314, LOC103852086, LOC103873273, LOC103829132, LOC103843879,
LOC103855183, LOC103828939, LOC103843511, LOC103844044, LOC103857200, LOC103866175, LOC103833443, LOC103852395, LOC103861308, LOC103832315, LOC103840643, LOC103859485, LOC103872295, LOC103837747, LOC103851339, LOC103866306, LOC103868679, LOC103847654, LOC103874133, LOC103871513, LOC103874553, LOC103834009, LOC103868386, LOC103874080, LOC103861050,
LOC103868786, LOC103839248, LOC103864409, LOC103873319, LOC103868816, LOC103836261, LOC103857399, LOC103852698, LOC103873943, LOC103832174, LOC103853739, LOC103843457, LOC103867434, LOC103840458, LOC103844776, LOC103839701, LOC103835251, LOC103862280, LOC103853709, LOC103842885, LOC103869480, LOC103873938, LOC103849748, LOC103829315, LOC103863386,
LOC103855455, LOC103842132, LOC103829853, LOC103842674, LOC103851149, LOC103864731, LOC103839974, LOC103833876, LOC103843975, LOC103856489, LOC103855947, LOC103834105, LOC103869535, LOC103840496, LOC103848917, LOC103840308, LOC103829303, LOC103830945, LOC103846817, LOC103870515, LOC103845413, LOC103847528, LOC103861642, LOC103872116, LOC103850900,
LOC103857741, LOC103861081, LOC103870332, LOC103847328, LOC103847407, LOC103875260, LOC103872707, LOC103831648, LOC103865326, LOC103840814, LOC103835614, LOC103832119, LOC103847659, LOC103872705, LOC103831611, LOC103875046, LOC103854642, LOC103849554, LOC103859768, LOC103837827, LOC103840658, LOC103864361, LOC103831434, LOC103867705, LOC103868403,
LOC103852277, LOC103846604, LOC103872419, LOC103835990, LOC103832870, LOC103828468, LOC103872482, LOC103847161, LOC103828990, LOC103857787, LOC103843035, LOC103870106, LOC103857479, LOC103862594, LOC103857824, LOC103841209, LOC103864016, LOC103843942, LOC103872140, LOC103849216, LOC103868407, LOC103868963, LOC103830102, LOC103865768, LOC103858723,
LOC103874523, LOC103847270, LOC103857253, LOC103850191, LOC103858938, LOC103853407, LOC103830560, LOC103861204, LOC103833019, LOC103868043, LOC103841659, LOC103874259, LOC103862790, LOC103869570, LOC103852786, LOC103853536, LOC103851410, LOC103843946, LOC103873549, LOC103845113, LOC103852131, LOC103828391, LOC103837062, LOC103829903, LOC103834455,
LOC103853104, LOC103846793, LOC103869340, LOC103831747, LOC103874413, LOC103839185, LOC103853196, LOC103842361, LOC103860735, LOC103868993, LOC103853692, LOC103874402, LOC103837297, TRNAF-GAA, LOC103830479, LOC103856301, LOC103838167, LOC103831101, LOC103869736, LOC103860882, LOC103856777, LOC103844354, LOC103874323, LOC103861077, LOC103862586,
LOC103845030, LOC103846799, LOC103870348, LOC103838698, LOC103833807, LOC103856302, LOC103852847, LOC103862729, LOC103835194, LOC103864981, LOC103873821, LOC103856978, LOC103837457, LOC103847417, LOC103843057, LOC103839093, LOC103841477, LOC103872497, LOC103867653, LOC103836200, LOC103840606, LOC103863895, LOC103837580, LOC103844868, LOC103839922,
LOC103865461, LOC103854743, LOC103845908, LOC103863198, LOC103842145, LOC103873071, LOC103866483, LOC103874011, LOC103873700, LOC103853213, LOC103873195, LOC103842793, LOC103827796, LOC103839936, LOC103842325, LOC103872935, LOC103868900, LOC103868333, LOC103828156, LOC103841433, LOC103845233, LOC103870125, LOC103854041, LOC103842404, LOC103863723,
LOC103834329, LOC103853631, LOC103843980, LOC103868303, LOC103843432, LOC103862588, LOC103844505, LOC103842481, LOC103866191, LOC103865722, LOC103854506, LOC103850276, LOC103847662, LOC103848202, LOC103875323, LOC103830037, LOC103838816, LOC103835896, LOC103846885, LOC103844213, LOC103829114, LOC103847985, LOC103863505, LOC103846538, LOC103836873,
LOC103871175, LOC103859252, TRNAK-CUU, LOC103831214, LOC103833430, LOC103842304, LOC103868823, LOC103835044, LOC103860285, LOC103861578, LOC103831136, LOC103850985, LOC103858453, LOC103831517, LOC103843034, LOC103841537, LOC103835754, LOC103856969, LOC103839640, LOC103846948, LOC103846598, LOC103838477, LOC103863776, LOC103870350, LOC103847531,
LOC103864111, LOC103832221, LOC103865519, LOC103867421, LOC103851288, LOC103848656, LOC103858577, LOC103843366, LOC103853803, LOC103875194, LOC103829982, LOC103855483, LOC103842451, LOC103839113, LOC103840844, LOC103865527, LOC103842297, LOC103833932, LOC103856412, LOC103864063, LOC103840590, LOC103855466, LOC103835120, LOC103855661, LOC103847464,
LOC103832248, LOC103845758, LOC103834483, LOC103859186, LOC103866366, LOC103855615, LOC103844176, LOC103859751, LOC103830453, LOC103846051, LOC103840252, LOC103874351, LOC103828773, LOC103867697, LOC103855199, LOC103849548, LOC103841289, LOC103828131, LOC103868441, LOC103858253, LOC103875110, LOC103836567, LOC103828604, LOC103837781, LOC103863195,
LOC103874084, LOC103839687, LOC103827706, LOC103835781, LOC103847934, LOC103871787, LOC103842662, LOC103838263, LOC103828008, LOC103867069, LOC103850865, LOC103835483, LOC103869426, LOC103852637, LOC103840190, LOC103860361, LOC103874537, LOC103848030, LOC103854739, LOC103861574, LOC103862282, LOC103848191, LOC103857478, LOC103840188, LOC103834293,
LOC103854300, LOC103861587, LOC103865907, LOC103846115, LOC103852248, LOC103873836, LOC103840679, LOC103829442, LOC103847210, LOC103831257, LOC103859421, LOC103858077, LOC103864039, LOC103845660, LOC103844821, LOC103840220, LOC103850981, LOC103830859, LOC103862123, LOC103855460, LOC103873275, LOC103832142, LOC103865896, LOC103832895, LOC103840222,
LOC103857402, LOC103836970, LOC103873428, LOC103857969, LOC103857923, LOC103853068, LOC103837511, LOC103856121, LOC103861085, LOC103871527, LOC103831524, LOC103863306, LOC103856964, LOC103844573, LOC103829043, LOC103845936, LOC103840959, LOC103831076, LOC103850117, LOC103249166, LOC103848857, LOC103855636, LOC103867599, LOC103851432, LOC103866727,
LOC103858928, LOC103857845, LOC103837944, LOC103828118, LOC103850583, LOC103875177, LOC103831113, LOC103855915, LOC103859890, LOC103851868, LOC103854946, LOC103852669, LOC103848811, LOC103839419, LOC103869653, LOC103869566, LOC103874271, LOC103855625, LOC103845932, LOC103841980, LOC103861876, LOC103873395, LOC103833429, LOC103844351, LOC103840963,
LOC103857381, LOC103829652, LOC103827862, LOC103856320, MIR5725, LOC103846255, LOC103832481, LOC103872172, TRNAR-CCU, LOC103845706, LOC103871550, LOC103851313, LOC103852156, LOC103844250, LOC103840898, LOC103828383, LOC103837371, LOC103862898, LOC103853131, LOC103841513, LOC103872347, LOC103843518, LOC103843697, LOC103864663, LOC103832583,
LOC103833336, LOC103853159, LOC103844148, LOC103844045, LOC103853795, LOC103860860, LOC103842184, LOC103871526, LOC103834333, LOC103855662, LOC103830389, LOC103840086, LOC103840570, LOC103864311, LOC103837138, LOC103851554, LOC103871131, LOC103838604, LOC103841690, LOC103831778, LOC103838033, LOC103875425, LOC103865530, LOC103844266, LOC103848177,
LOC103842212, LOC103856297, LOC103844709, LOC103840186, LOC103853704, LOC103834400, LOC103871164, LOC103838296, LOC103829014, LOC103829247, LOC103864331, LOC103872321, LOC103842519, LOC103850524, LOC103874478, LOC103839200, LOC103853370, LOC103841554, LOC103875377, LOC103862897, LOC103857105, LOC103841544, LOC103869664, LOC103831426, LOC103858829,
LOC103861419, LOC103845201, LOC103831934, LOC103857260, LOC103842095, LOC103850974, LOC103841839, LOC103853494, LOC103834354, LOC103846571, LOC103873468, LOC103857670, LOC103847347, LOC103844340, LOC103836470, LOC103861395, LOC103846148, LOC103840887, LOC103839420, LOC103873952, LOC103857850, LOC103830925, LOC103856897, LOC103862214, LOC103865870,
LOC103838032, LOC103834260, LOC103842406, LOC103829347, LOC103872011, LOC103857249, LOC103833766, LOC103853077, LOC103867174, LOC103861934, LOC103841488, LOC103864107, LOC103856001, LOC103859907, LOC103840580, LOC103840805, LOC103829662, LOC103868036, LOC103866334, LOC103864591, LOC103843387, LOC103846463, LOC103865074, LOC103844757, LOC103854092,
LOC103843383, LOC103844867, LOC103843833, LOC103856529, LOC103835451, LOC103847462, LOC103831895, LOC103837487, LOC103848751, LOC103855421, LOC103829272, LOC103857304, LOC103864426, LOC103848444, LOC103873743, LOC103868991, LOC103855224, LOC103830433, LOC103871748, LOC103852039, LOC103830229, LOC103870274, LOC103858614, LOC103839246, LOC103865978,
LOC103834835, LOC103871819, LOC103868379, LOC103845696, LOC103828473, LOC103836910, LOC103838265, LOC103870088, LOC103869678, LOC103835922, LOC103850605, LOC103845254, LOC103839269, LOC103838273, LOC103852281, LOC103852876, LOC103861913, LOC103843631, LOC103827981, LOC103840642, LOC103842365, LOC103832432, LOC103846369, LOC103869391, LOC103872298,
LOC103850034, LOC103850729, LOC103847536, LOC103847703, LOC103831946, LOC103841478, LOC103827697, LOC103865232, LOC103853723, LOC103872080, LOC103832980, LOC103865291, LOC103852175, LOC103870301, LOC103836010, LOC103837613, LOC103829197, LOC103831192, LOC103864050, LOC103841055, LOC103869572, LOC103865932, LOC103839239, LOC103845546, LOC103871755,
LOC103830129, LOC103834839, LOC103862720, LOC103874829, LOC103832426, LOC103841991, LOC103844673, LOC103865812, LOC103868435, LOC103857966, LOC103828793, LOC103828340, LOC103862738, LOC103870793, LOC103874106, LOC103858561, LOC103856296, LOC103848737, LOC103838017, LOC103865793, LOC103841620, LOC103851660, LOC103859229, LOC103830395, LOC103840434,
LOC103871843, LOC103869564, LOC103837672, LOC103830781, LOC103852802, LOC103865203, LOC103841762, LOC103868299, LOC103849897, LOC103868921, LOC103860649, LOC103874758, LOC103834191, LOC103837159, LOC103834693, LOC103872661, LOC103828495, LOC103843060, LOC103832557, LOC103835035, LOC103873640, LOC103831429, LOC103871754, LOC103831222, LOC103850169,
LOC103866351, LOC103828613, LOC103847650, LOC103860318, LOC103865176, LOC103875054, LOC103843499, LOC103830755, LOC103862258, LOC103831702, LOC103832409, LOC103852978, LOC103866530, LOC103867297, LOC103845249, LOC103867112, LOC103858956, LOC103851657, LOC103848402, LOC103874876, LOC103857668, LOC103830172, LOC103836866, LOC103860160, LOC103833816,
LOC103841657, LOC103841996, LOC103854830, LOC103853046, LOC103844536, LOC103865056, LOC103872729, LOC103827967, LOC103832316, LOC103869518, LOC103862364, LOC103836707, LOC103845020, LOC103836322, LOC103871202, LOC103861365, LOC103874012, LOC103866122, LOC103836689, LOC103875102, LOC103869509, LOC103868901, LOC103858746, LOC103835561, LOC103847478,
LOC103843355, LOC103857892, LOC103848267, LOC103834933, LOC103827558, LOC103839901, LOC103831735, LOC103839035, LOC103854530, LOC103869508, LOC103835783, LOC103835144, LOC103834986, LOC103828388, LOC103827771, LOC103841767, LOC103866731, LOC103845708, LOC103861733, LOC103839521, LOC103868723, LOC103847007, LOC103870045, LOC103868523, LOC103870185,
LOC103837334, LOC103857291, LOC103839764, LOC103836414, LOC103844192, LOC103848290, LOC103859769, LOC103857450, LOC103855902, LOC103847643, LOC103832566, LOC103843116, LOC103856670, LOC103828634, LOC103852214, LOC103861643, LOC103835354, LOC103844386, LOC103855212, LOC103868179, LOC103873959, LOC103846776, LOC103854690, LOC103834109, LOC103833908,
LOC103849504
